Organism: Ostreococcus lucimarinus CCE9901. Proteins placed by automatic annotation (unreviewed entries).

Member: peptidylprolyl isomerase (EC 5.2.1.8). Genes: OSTLU_14434 (A4RTS6)
  [protein]-peptidylproline (omega=180) = [protein]-peptidylproline (omega=0) [RHEA:16237]
Other members. Genes: OSTLU_86132 (A4RR65), OSTLU_28951 (A4RRA9), OSTLU_92370 (A4RTU8), OSTLU_30495 (A4RU49), OSTLU_31475 (A4RWV9), OSTLU_15635 (A4RYB6), OSTLU_32428 (A4RZL3), OSTLU_35452 (A4S0T8), OSTLU_9923 (A4S267), OSTLU_34625 (A4S2Z3), OSTLU_26544 (A4S4V7), OSTLU_50969 (A4S5R6), OSTLU_27904 (A4S8M8), OSTLU_28133 (A4S9A2), OSTLU_18578 (A4S9C1), OSTLU_28570 (A4SAH3)

Pathway: protein ubiquitination (protein modification) in Ostreococcus lucimarinus CCE9901.
